One subsystem of EMBL GEMs Actinophytocola xanthii 11 183, a genome-scale metabolic model of Actinophytocola xanthii 11 183: 3 reactions and 6 genes.
The model file names no subsystems; reactions are grouped by the subsystem or pathway that their identifiers have in BiGG, VMH, KEGG or MetaCyc, so a group may be only a fragment of its pathway.

- NAD+ + R R 2 3 Butanediol ⇌ H+ + NADH + R Acetoin in the cytosol. R R  butanediol dehydrogenase (EC 1.1.1.4), encoded by WP_075128556.1 or WP_075129762.1.
- NADP+ + R Acetoin → H+ + NADPH + Diacetyl in the cytosol. Acetoin dehydrogenase, encoded by WP_075130496.1.
- CO2 + H2O ⇌ H+ + Bicarbonate in the cytosol. HCO3 equilibration reaction (EC 4.2.1.1), encoded by WP_075125697.1 or WP_075128080.1 or WP_075128081.1 (can also be spontaneous).

Genes: WP_075130496.1, WP_075128556.1, WP_075129762.1, WP_075125697.1, WP_075128080.1, WP_075128081.1

Subsystem: Butanoate metabolism